One subsystem of EMBL GEMs Desulfovibrio alcoholivorans DSM 5433, a genome-scale metabolic model of Desulfovibrio alcoholivorans DSM 5433: 8 reactions and 15 genes.
The model file names no subsystems; reactions are grouped by the subsystem or pathway that their identifiers have in BiGG, VMH, KEGG or MetaCyc, so a group may be only a fragment of its pathway.

1. Formate Dehydrogenase (menaquinone-8) (periplasm) 2 protons, EC 1.2.2.1
   3 H+ [cytosol] + Menaquinone 8 [cytosol] + Formate [periplasm] -> Menaquinol 8 [cytosol] + CO2 [periplasm] + 2 H+ [periplasm]
   Genes: WP_029458782.1 and WP_029458788.1 and WP_029459221.1 and WP_029459222.1

2. Quinon:iron(III) oxidoreductase
   2 Fe3+ [extracellular space] + Ubiquinol [cytosol] -> 2 Fe2+ [extracellular space] + 2 H+ [extracellular space] + Ubiquinone [cytosol]

3. Flavodoxin : nadp reductase
   2 Flavodoxin reduced + H+ + NADH + 2 NADP+ <-> 2 Flavodoxin semi oxidized + NAD+ + 2 NADPH  (cytosol)

4. NADH dehydrogenase
   3 H+ [cytosol] + NADH [cytosol] + Ubiquinone [cytosol] -> NAD+ [cytosol] + 2 H+ [extracellular space] + Ubiquinol [cytosol]
   Genes: WP_029459105.1 or WP_029459838.1 or WP_029460551.1 or WP_029460553.1

5. Ferredoxin NADH linked hydrogenase
   3 H+ + NADH + Ferredoxin (reduced form 4:2) -> 2 H2 + NAD+ + Ferredoxin (oxidized form 4:2)  (cytosol)
   Genes: (WP_029460330.1 and WP_029460331.1 and WP_029460332.1) or (WP_029460551.1 and WP_029460553.1 and WP_029460554.1)

6. Ferredoxin NADPH linked hydrogenase
   2 H2 + NADP+ + Ferredoxin (oxidized form 4:2) <-> 3 H+ + NADPH + Ferredoxin (reduced form 4:2)  (cytosol)
   Genes: WP_029460551.1 and WP_029460553.1 and WP_029460554.1

7. Rubredoxin oxidoreductase
   NADH + 2 Rubredoxin oxidized -> H+ + NAD+ + 2 Rubredoxin reduced  (cytosol)
   Genes: WP_009109513.1 and WP_029458873.1

8. Rubredoxin oxygen reductase
   4 H+ + O2 + 4 Rubredoxin reduced -> 2 H2O + 4 Rubredoxin oxidized  (cytosol)
   Genes: WP_009109513.1 and WP_029457370.1

Genes: WP_029458782.1, WP_029458788.1, WP_029459221.1, WP_029459222.1, WP_029460330.1, WP_029460331.1, WP_029460332.1, WP_029460551.1, WP_029460553.1, WP_029460554.1, WP_029459105.1, WP_029459838.1, WP_009109513.1, WP_029458873.1, WP_029457370.1

Subsystem: Energy Metabolism